Organism: Danio rerio

Ligands in cell-cell communication lists:
- bmp8a: listed by ConnectomeDB2025; inferred from the human pair; PMID 28465413
- ccn2a: listed by ConnectomeDB2025; inferred from the human pair; PMID 39095854
- gdf10b: listed by ConnectomeDB2025; inferred from the human pair; PMID 21518866
- gdf11: listed by ConnectomeDB2025; inferred from the human pair; PMID 16845371
- gdf9: listed by ConnectomeDB2025; inferred from the human pair; PMID 14684852
- mstnb (Growth/differentiation factor 8): listed by ConnectomeDB2025; inferred from the human pair; PMID 25641196
- tdgf1: listed by ConnectomeDB2025; inferred from the human pair; PMID 28126904
- tgfb1a: listed by ConnectomeDB2025; inferred from the human pair; PMID 39095854, 40011426
- tgfb3: listed by ConnectomeDB2025; inferred from the human pair; PMID 11850637
- thbs1a: listed by ConnectomeDB2025; inferred from the human pair; PMID 39304722

Receptor: tgfbr1b